Glycerolipid metabolism - Nostoc punctiforme
KEGG pathway npu00561
Organism: Nostoc punctiforme (Prokaryotes > Bacteria > Cyanobacteriota > Nostoc)
Genes are placed on KEGG's reference pathway by orthology. The organism may not use every step.
Class: Metabolism > Lipid metabolism

## Acylglycerol degradation (module M00098, complete in this genome)
1) Triacylglycerol => 1,2-Diacyl-sn-glycerol. Triacylglycerol + H2O <=> 1,2-Diacyl-sn-glycerol + Fatty acid (R02250, EC 3.1.1.3). Catalysed by triacylglycerol lipase: Npun_R0869.
2) 1,2-Diacyl-sn-glycerol => 1-Acylglycerol. 1,2-Diacyl-sn-glycerol + H2O <=> 1-Acylglycerol + Fatty acid (R02687, EC 3.1.1.3). Catalysed by triacylglycerol lipase: Npun_R0869.
3) 1-Acylglycerol => Glycerol. 1-Acylglycerol + H2O <=> Glycerol + Fatty acid (R01351, EC 3.1.1.23). Catalysed by acylglycerol lipase: Npun_R4309.

## Triacylglycerol biosynthesis (module M00089, partly present)
1) sn-Glycerol 3-phosphate => 1-Acyl-sn-glycerol 3-phosphate. Reaction R00851. No gene is listed for this step.
2) 1-Acyl-sn-glycerol 3-phosphate => Phosphatidate. Phosphatidate + CoA <=> 1-Acyl-sn-glycerol 3-phosphate + Acyl-CoA (R02241, EC 2.3.1.51). Catalysed by 1-acyl-sn-glycerol-3-phosphate acyltransferase: Npun_F0101.
3) Phosphatidate => 1,2-Diacyl-sn-glycerol. Reaction R02239. No gene is listed for this step.
4) 1,2-Diacyl-sn-glycerol => Triacylglycerol. Triacylglycerol + CoA <=> 1,2-Diacyl-sn-glycerol + Acyl-CoA (R02251, EC 2.3.1.20). Catalysed by diacylglycerol/phytol O-acyltransferase: Npun_F6258.

## Further reactions
* UDP-glucose => UDP-6-sulfoquinovose. UDP-glucose + Sulfite <=> UDP-6-sulfoquinovose + H2O (R05775, EC 3.13.1.1). Catalysed by UDP-sulfoquinovose synthase: Npun_F2923.
* Glycerol => sn-Glycerol 3-phosphate. ATP + Glycerol <=> ADP + sn-Glycerol 3-phosphate (R00847, EC 2.7.1.30). Catalysed by glycerol kinase: Npun_R1564.
* Acyl phosphate + sn-Glycerol 3-phosphate => 1-Acyl-sn-glycerol 3-phosphate. Acyl phosphate + sn-Glycerol 3-phosphate <=> 1-Acyl-sn-glycerol 3-phosphate + Orthophosphate (R12241, EC 2.3.1.275). Catalysed by acyl phosphate:glycerol-3-phosphate acyltransferase: Npun_R4266.
* 1,2-Diacyl-sn-glycerol => Phosphatidate. ATP + 1,2-Diacyl-sn-glycerol <=> ADP + Phosphatidate (R02240, EC 2.7.1.107). Catalysed by diacylglycerol kinase (ATP): Npun_F1346.
* 1,2-Diacyl-sn-glycerol => 3-D-Glucosyl-1,2-diacylglycerol. UDP-glucose + 1,2-Diacyl-sn-glycerol <=> UDP + 3-D-Glucosyl-1,2-diacylglycerol (R02689, EC 2.4.1.336). Catalysed by 1,2-diacylglycerol 3-beta-glucosyltransferase: Npun_R4124, Npun_R4706.
* 3-D-Glucosyl-1,2-diacylglycerol <=> 1,2-Diacyl-3-beta-D-galactosyl-sn-glycerol (R11080, EC 5.1.3.34). Catalysed by monoglucosyldiacylglycerol epimerase: Npun_F1048.
* Glycerone => Glycerone phosphate. Phosphoenolpyruvate + Glycerone <=> Pyruvate + Glycerone phosphate (R01012, EC 2.7.1.121). Catalysed by phosphoenolpyruvate---glycerone phosphotransferase subunit DhaK: Npun_R5520; phosphoenolpyruvate---glycerone phosphotransferase subunit DhaL: Npun_R5519.
* D-Glyceraldehyde <=> D-Glycerate. D-Glyceraldehyde + NAD+ + H2O <=> D-Glycerate + NADH + H+ (R01752, EC 1.2.1.3). Catalysed by aldehyde dehydrogenase (NAD+): Npun_F0840.
* D-Glycerate => 3-Phospho-D-glycerate. ATP + D-Glycerate <=> ADP + 3-Phospho-D-glycerate (R01514, EC 2.7.1.31). Catalysed by D-glycerate 3-kinase: Npun_R5210.
* Glycerol <=> D-Glyceraldehyde. Glycerol + NADP+ <=> D-Glyceraldehyde + NADPH + H+ (R01041, EC 1.1.1.2). Catalysed by alcohol dehydrogenase (NADP+): Npun_R0575.
* Acyl-[acyl-carrier protein] => Acyl phosphate. Acyl-[acyl-carrier protein] + Orthophosphate <=> Acyl phosphate + Acyl-carrier protein (R12240, EC 2.3.1.274). Catalysed by phosphate acyltransferase: Npun_F0098.

## Modules complete in this genome
* Acylglycerol degradation (M00098)
